# Cell cycle - Caulobacter - Tardibacter chloracetimidivorans
KEGG pathway sphj04112
Organism: Tardibacter chloracetimidivorans (Prokaryotes > Bacteria > Alphaproteobacteria > Tardibacter)
Genes are placed on KEGG's reference pathway by orthology. The organism may not use every step.
Class: Cellular Processes > Cell growth and death

Cell cycle progression of Caulobacter crescentus is implemented by an elaborate transcriptional regulatory network. During the life cycle, Caulobacter divides asymmetrically producing two distinct cell types with specialized development programs. The sessile stalked cell immediately initiates a new round of division cycle, whereas the motile swarmer cell remains in the G1 phase for a defined interval before differentiating into the stalked cell and entering into the S phase. The division process is centered around three master regulator proteins, DnaA, GcrA, and CtrA. DnaA and GcrA together drive the synthesis of proteins needed to complete DNA replication. CtrA controls the transcription of a diverse group of genes, which are required for essential morphological, metabolic, and cell cycle events.

[Interactions and regulation (reference wiring, genes placed by orthology)]
* BSL82_15205 [dnaA] induces expression of BSL82_11425 [dnaB].
* The complex of BSL82_03310 [clpP]/BSL82_05730 [clpP] + BSL82_03305 [clpX] inhibits BSL82_00225 [ctrA].
* The complex of BSL82_03310 [clpP]/BSL82_05730 [clpP] + BSL82_03305 [clpX] inhibits BSL82_05910 [cpdR].
* BSL82_00225 [ctrA] induces expression of BSL82_08170 [ftsQ], BSL82_08160 [ftsZ], BSL82_08165 [ftsA], BSL82_08195 [ftsW], BSL82_02680 [murG]/BSL82_08190 [murG], BSL82_01015 [ccrM] and BSL82_09775 [flp]/BSL82_09780 [flp]/BSL82_16000 [flp].

[Genes]
* BSL82_03310: ATP-dependent Clp endopeptidase, proteolytic subunit ClpP [K01358; EC 3.4.21.92]
* BSL82_05730: peptidase [K01358; EC 3.4.21.92]
* BSL82_15205: chromosomal replication initiation protein DnaA [K02313]
* BSL82_11425: replicative DNA helicase [K02314; EC 5.6.2.3]
* BSL82_02680: hypothetical protein [K02563; EC 2.4.1.227]
* BSL82_08190: undecaprenyldiphospho-muramoylpentapeptide beta-N-acetylglucosaminyltransferase [K02563; EC 2.4.1.227]
* BSL82_09775: pilus assembly protein [K02651]
* BSL82_09780: pilus assembly protein [K02651]
* BSL82_16000: pilus assembly protein [K02651]
* BSL82_08160: cell division protein FtsZ [K03531]
* BSL82_03305: ATP-dependent protease ATP-binding subunit ClpX [K03544]
* BSL82_08195: cell division protein FtsW [K03588; EC 2.4.99.28]
* BSL82_08170: hypothetical protein [K03589]
* BSL82_08165: cell division protein FtsA [K03590]
* BSL82_05480: RIP metalloprotease RseP [K11749; EC 3.4.24.-]
* BSL82_01015: modification methylase [K13581; EC 2.1.1.72]
* BSL82_00225: DNA-binding response regulator [K13584]
* BSL82_05555: hypothetical protein [K13587; EC 2.7.13.3]
* BSL82_05910: response regulator [K13589]
